A KEGG organism pathway
Organism: Thiomicrorhabdus xiamenensis (Prokaryotes > Bacteria > other Gammaproteobacteria > Thiomicrorhabdus)
Projected from a reference pathway through KEGG orthologs, so not all of it need apply to this organism.

[Reaction sequence 1 (genes listed for only part of it)]
1) Dimethylallyl diphosphate + Isopentenyl diphosphate => Geranyl diphosphate. Dimethylallyl diphosphate + Isopentenyl diphosphate <=> Diphosphate + Geranyl diphosphate (R01658, EC 2.5.1.1). Catalysed by farnesyl diphosphate synthase: HQN79_07460.
2) Geranyl diphosphate + Isopentenyl diphosphate => trans,trans-Farnesyl diphosphate. Geranyl diphosphate + Isopentenyl diphosphate <=> Diphosphate + trans,trans-Farnesyl diphosphate (R02003, EC 2.5.1.10). Catalysed by farnesyl diphosphate synthase: HQN79_07460.
3) trans,trans-Farnesyl diphosphate + Isopentenyl diphosphate => Geranylgeranyl diphosphate. Reaction R02061. No gene is listed for this step.

[Reaction sequence 2 (genes listed for only part of it)]
1) Acetyl-CoA <=> Acetoacetyl-CoA. Reaction R00238. No gene is listed for this step.
2) Acetoacetyl-CoA + Acetyl-CoA => (S)-3-Hydroxy-3-methylglutaryl-CoA. (S)-3-Hydroxy-3-methylglutaryl-CoA + CoA <=> Acetyl-CoA + H2O + Acetoacetyl-CoA (R01978, EC 2.3.3.10). Catalysed by hydroxymethylglutaryl-CoA synthase: HQN79_03335.
3) (S)-3-Hydroxy-3-methylglutaryl-CoA => (R)-Mevalonate. (R)-Mevalonate + CoA + 2 NADP+ <=> (S)-3-Hydroxy-3-methylglutaryl-CoA + 2 NADPH + 2 H+ (R02082, EC 1.1.1.34). Catalysed by hydroxymethylglutaryl-CoA reductase (NADPH): HQN79_03345.
4) (R)-Mevalonate => (R)-5-Phosphomevalonate. ATP + (R)-Mevalonate <=> ADP + (R)-5-Phosphomevalonate (R02245, EC 2.7.1.36). Catalysed by mevalonate kinase: HQN79_03325, HQN79_03330.
5) (R)-5-Phosphomevalonate => (R)-5-Diphosphomevalonate. Reaction R03245. No gene is listed for this step.
6) (R)-5-Diphosphomevalonate => Isopentenyl diphosphate. ATP + (R)-5-Diphosphomevalonate <=> ADP + Orthophosphate + Isopentenyl diphosphate + CO2 (R01121, EC 4.1.1.33). Catalysed by diphosphomevalonate decarboxylase: mvaD (HQN79_03320).
7) Isopentenyl diphosphate <=> Dimethylallyl diphosphate (R01123, EC 5.3.3.2). Catalysed by isopentenyl-diphosphate Delta-isomerase: HQN79_03340.

[Further reactions]
trans,trans-Farnesyl diphosphate => di-trans,poly-cis-Undecaprenyl diphosphate. trans,trans-Farnesyl diphosphate + 8 Isopentenyl diphosphate <=> di-trans,poly-cis-Undecaprenyl diphosphate + 8 Diphosphate (R06447, EC 2.5.1.31). Catalysed by undecaprenyl diphosphate synthase: HQN79_06485.
trans,trans-Farnesyl diphosphate => all-trans-Octaprenyl diphosphate. trans,trans-Farnesyl diphosphate + 5 Isopentenyl diphosphate <=> all-trans-Octaprenyl diphosphate + 5 Diphosphate (R09248, EC 2.5.1.90). Catalysed by octaprenyl-diphosphate synthase: ispB (HQN79_02165).

Name of this pathway: Terpenoid backbone biosynthesis - Thiomicrorhabdus xiamenensis
KEGG pathway txa00900
Class: Metabolism > Metabolism of terpenoids and polyketides

[Modules complete in this genome]
C10-C20 isoprenoid biosynthesis, bacteria (M00364)
